2796361.3 (emmamglass/ProbioticsAndWomensHealth): Starch and sucrose metabolism
Organism: Kingella bonacorsii
3 reactions and 3 genes.
The model file names no subsystems; reactions are grouped by the subsystem or pathway that their identifiers have in BiGG, VMH, KEGG or MetaCyc, so a group may be only a fragment of its pathway.
Gene identifiers with a prefix, such as deo:CAY53_10930, appear to be sequence matches in KEGG and can belong to other species.

reaction | equation | compartment | EC | gene rule | PMID
rxn38824_c: UDP glucuronic epimerase | UDPglucuronate <=> UDPgalacturonate | cytosol | 5.1.3.6 | deo:CAY53_10930 | -
rxn31426_c: 1,4-alpha-D-Glucan:orthophosphate alpha-D-glucosyltransferase | Glucose-1-phosphate + Amylose <=> Starch + Phosphate | cytosol | 2.4.1.1 | pfu:PF1108 | -
rxn38344_c: Hexokinase | FRUCTOSE + ATP <=> ADP + H+ + 6-O-phosphonato-beta-D-fructofuranose | cytosol | 2.7.1.1, 2.7.1.4 | koa:H3L93_04770 | -

Genes: deo:CAY53_10930, pfu:PF1108, koa:H3L93_04770